# Peptidoglycan biosynthesis - Microcystis panniformis
KEGG pathway mpk00550
Organism: Microcystis panniformis (Prokaryotes > Bacteria > Cyanobacteriota > Microcystis)
Projected from a reference pathway through KEGG orthologs, so not all of it need apply to this organism.
Class: Metabolism > Glycan biosynthesis and metabolism

## Reactions
  UDP-N-acetyl-alpha-D-glucosamine => UDP-N-acetyl-3-(1-carboxyvinyl)-D-glucosamine. Phosphoenolpyruvate + UDP-N-acetyl-alpha-D-glucosamine <=> UDP-N-acetyl-3-(1-carboxyvinyl)-D-glucosamine + Orthophosphate (R00660, EC 2.5.1.7). Catalysed by UDP-N-acetylglucosamine 1-carboxyvinyltransferase: VL20_2121.
  UDP-N-acetyl-3-(1-carboxyvinyl)-D-glucosamine => UDP-N-acetylmuramate. UDP-N-acetylmuramate + NAD+ <=> UDP-N-acetyl-3-(1-carboxyvinyl)-D-glucosamine + NADH + H+ (R03191, EC 1.3.1.98). Catalysed by UDP-N-acetylmuramate dehydrogenase: VL20_4413.
  UDP-N-acetylmuramate => UDP-N-acetylmuramoyl-L-alanine. ATP + UDP-N-acetylmuramate + L-Alanine <=> ADP + Orthophosphate + UDP-N-acetylmuramoyl-L-alanine (R03193, EC 6.3.2.8). Catalysed by UDP-N-acetylmuramate--alanine ligase: VL20_4414.
  UDP-N-acetylmuramoyl-L-alanine => UDP-N-acetylmuramoyl-L-alanyl-D-glutamate. ATP + UDP-N-acetylmuramoyl-L-alanine + D-Glutamate <=> ADP + Orthophosphate + UDP-N-acetylmuramoyl-L-alanyl-D-glutamate (R02783, EC 6.3.2.9). Catalysed by UDP-N-acetylmuramoylalanine--D-glutamate ligase: VL20_6472.
  UDP-N-acetylmuramoyl-L-alanyl-gamma-D-glutamyl-L-lysine + D-Alanyl-D-alanine => UDPMurNAc(oyl-L-Ala-D-gamma-Glu-L-Lys-D-Ala-D-Ala). ATP + UDP-N-acetylmuramoyl-L-alanyl-gamma-D-glutamyl-L-lysine + D-Alanyl-D-alanine <=> ADP + Orthophosphate + UDPMurNAc(oyl-L-Ala-D-gamma-Glu-L-Lys-D-Ala-D-Ala) (R04573, EC 6.3.2.10). Catalysed by UDP-N-acetylmuramoyl-tripeptide--D-alanyl-D-alanine ligase: VL20_3895.
  UDPMurNAc(oyl-L-Ala-D-gamma-Glu-L-Lys-D-Ala-D-Ala) + di-trans,poly-cis-Undecaprenyl phosphate => MurAc(oyl-L-Ala-D-gamma-Glu-L-Lys-D-Ala-D-Ala)-diphospho-undecaprenol. UDPMurNAc(oyl-L-Ala-D-gamma-Glu-L-Lys-D-Ala-D-Ala) + di-trans,poly-cis-Undecaprenyl phosphate <=> UMP + MurAc(oyl-L-Ala-D-gamma-Glu-L-Lys-D-Ala-D-Ala)-diphospho-undecaprenol (R05629, EC 2.7.8.13). Catalysed by phospho-N-acetylmuramoyl-pentapeptide-transferase: VL20_6185.
  Undecaprenyl-diphospho-N-acetylmuramoyl-(N-acetylglucosamine)-L-alanyl-gamma-D-glutamyl-L-lysyl-D-alanyl-D-alanine => Undecaprenyl-diphospho-N-acetylmuramoyl-(N-acetylglucosamine)-L-alanyl-D-isoglutaminyl-L-lysyl-D-alanyl-D-alanine. ATP + Undecaprenyl-diphospho-N-acetylmuramoyl-(N-acetylglucosamine)-L-alanyl-gamma-D-glutamyl-L-lysyl-D-alanyl-D-alanine + Ammonia <=> ADP + Orthophosphate + Undecaprenyl-diphospho-N-acetylmuramoyl-(N-acetylglucosamine)-L-alanyl-D-isoglutaminyl-L-lysyl-D-alanyl-D-alanine (R05030, EC 6.3.5.13). Catalysed by lipid II isoglutaminyl synthase (glutamine-hydrolysing): VL20_314; lipid II isoglutaminyl synthase (glutamine-hydrolysing): VL20_313.
  UDP-N-acetylmuramoyl-L-alanyl-D-glutamate => UDP-N-acetylmuramoyl-L-alanyl-gamma-D-glutamyl-meso-2,6-diaminopimelate. ATP + UDP-N-acetylmuramoyl-L-alanyl-D-glutamate + meso-2,6-Diaminoheptanedioate <=> ADP + Orthophosphate + UDP-N-acetylmuramoyl-L-alanyl-gamma-D-glutamyl-meso-2,6-diaminopimelate (R02788, EC 6.3.2.13). Catalysed by UDP-N-acetylmuramoyl-L-alanyl-D-glutamate--2,6-diaminopimelate ligase: VL20_1487.
  UDP-N-acetylmuramoyl-L-alanyl-gamma-D-glutamyl-meso-2,6-diaminopimelate + D-Alanyl-D-alanine => UDP-N-acetylmuramoyl-L-alanyl-D-glutamyl-6-carboxy-L-lysyl-D-alanyl-D-alanine. ATP + UDP-N-acetylmuramoyl-L-alanyl-gamma-D-glutamyl-meso-2,6-diaminopimelate + D-Alanyl-D-alanine <=> ADP + Orthophosphate + UDP-N-acetylmuramoyl-L-alanyl-D-glutamyl-6-carboxy-L-lysyl-D-alanyl-D-alanine (R04617, EC 6.3.2.10). Catalysed by UDP-N-acetylmuramoyl-tripeptide--D-alanyl-D-alanine ligase: VL20_3895.
  UDP-N-acetylmuramoyl-L-alanyl-D-glutamyl-6-carboxy-L-lysyl-D-alanyl-D-alanine + di-trans,poly-cis-Undecaprenyl phosphate => Undecaprenyl-diphospho-N-acetylmuramoyl-L-alanyl-D-glutamyl-meso-2,6-diaminopimeloyl-D-alanyl-D-alanine. UDP-N-acetylmuramoyl-L-alanyl-D-glutamyl-6-carboxy-L-lysyl-D-alanyl-D-alanine + di-trans,poly-cis-Undecaprenyl phosphate <=> UMP + Undecaprenyl-diphospho-N-acetylmuramoyl-L-alanyl-D-glutamyl-meso-2,6-diaminopimeloyl-D-alanyl-D-alanine (R05630, EC 2.7.8.13). Catalysed by phospho-N-acetylmuramoyl-pentapeptide-transferase: VL20_6185.
  UDP-N-acetyl-3-(1-carboxyvinyl)-D-glucosamine => UDP-N-acetylmuramate. UDP-N-acetylmuramate + NADP+ <=> UDP-N-acetyl-3-(1-carboxyvinyl)-D-glucosamine + NADPH + H+ (R03192, EC 1.3.1.98). Catalysed by UDP-N-acetylmuramate dehydrogenase: VL20_4413.
  D-Alanine <=> D-Alanyl-D-alanine. ATP + 2 D-Alanine <=> ADP + Orthophosphate + D-Alanyl-D-alanine (R01150, EC 6.3.2.4). Catalysed by D-alanine-D-alanine ligase: VL20_4961, VL20_4032.
  trans,trans-Farnesyl diphosphate => di-trans,poly-cis-Undecaprenyl diphosphate. trans,trans-Farnesyl diphosphate + 8 Isopentenyl diphosphate <=> di-trans,poly-cis-Undecaprenyl diphosphate + 8 Diphosphate (R06447, EC 2.5.1.31). Catalysed by undecaprenyl diphosphate synthase: VL20_4372.
  di-trans,poly-cis-Undecaprenyl diphosphate => di-trans,poly-cis-Undecaprenyl phosphate. di-trans,poly-cis-Undecaprenyl diphosphate + H2O <=> di-trans,poly-cis-Undecaprenyl phosphate + Orthophosphate (R05627, EC 3.6.1.27). Catalysed by undecaprenyl-diphosphatase: VL20_2090.

## Other genes on the map
  VL20_5612: Multimodular transpeptidase-transglycosylase [K05366; EC 2.4.99.28, 3.4.16.4]
  VL20_5044: Cell division protein FtsI [K05515; EC 3.4.16.4]
  VL20_1274: Cell division protein FtsI [K03587; EC 3.4.16.4]
  VL20_1508: D-alanyl-D-alanine carboxypeptidase [K07259; EC 3.4.16.4, 3.4.21.-]
  VL20_5982: D-alanyl-D-alanine carboxypeptidase [K07259; EC 3.4.16.4, 3.4.21.-]
  VL20_198: D-alanyl-D-alanine carboxypeptidase [K07260; EC 3.4.17.14]
